Organism: Carica papaya
Source: PlantRegMap
Method: promoter motif matches that lie in conserved elements or pass the FunTFBS conservation filter

Targets with a functional binding site (FunTFBS) (5):
evm.TU.supercontig_135.19 evm.TU.supercontig_15.142 evm.TU.supercontig_151.53 evm.TU.supercontig_3.365 evm.TU.supercontig_92.100

Targets with a motif in a conserved element (53):
evm.TU.supercontig_4.152, evm.TU.supercontig_397.1, evm.TU.supercontig_2.171, evm.TU.supercontig_17.210, evm.TU.supercontig_93.35, evm.TU.supercontig_66.85, evm.TU.supercontig_6.306, evm.TU.supercontig_72.18, evm.TU.supercontig_276.3, evm.TU.supercontig_25.75, evm.TU.supercontig_42.179, evm.TU.supercontig_486.2, evm.TU.supercontig_116.48, evm.TU.supercontig_74.88, evm.TU.supercontig_572.2, evm.TU.supercontig_6.377, evm.TU.supercontig_1.164, evm.TU.supercontig_65.31, evm.TU.supercontig_5.83, evm.TU.supercontig_28.105, evm.TU.supercontig_13.194, evm.TU.supercontig_102.24, evm.TU.supercontig_41.92, evm.TU.supercontig_23.87, evm.TU.supercontig_81.59,
evm.TU.supercontig_19.118, evm.TU.supercontig_27.153, evm.TU.supercontig_55.61, evm.TU.supercontig_190.35, evm.TU.supercontig_22.47, evm.TU.supercontig_140.49, evm.TU.supercontig_16.144, evm.TU.supercontig_32.94, evm.TU.supercontig_10.253, evm.TU.supercontig_106.76, evm.TU.supercontig_59.95, evm.TU.supercontig_72.25, evm.TU.supercontig_3.479, evm.TU.supercontig_61.25, evm.TU.supercontig_28.122, evm.TU.supercontig_139.4, evm.TU.supercontig_17.152, evm.TU.supercontig_16.140, evm.TU.supercontig_14.96, evm.TU.supercontig_23.12, evm.TU.supercontig_30.48, evm.TU.supercontig_3.478, evm.TU.supercontig_65.10, evm.TU.supercontig_8.7, evm.TU.supercontig_118.30,
evm.TU.contig_28237, evm.TU.supercontig_36.169, evm.TU.supercontig_170.22

Regulon: evm.TU.supercontig_120.33 targets
